Pathway: Base excision repair - Aurantimicrobium sp. MWH-Uga1
KEGG pathway auw03410
Organism: Aurantimicrobium sp. MWH-Uga1 (Prokaryotes > Bacteria > Actinomycetota > Aurantimicrobium)
Genes are placed on KEGG's reference pathway by orthology. The organism may not use every step.
Class: Genetic Information Processing > Replication and repair

[Genes]
  ung (AURUGA1_01252): Uracil-DNA glycosylase [K03648; EC 3.2.2.27]
  mutY (AURUGA1_00537): A/G-specific adenine glycosylase [K03575; EC 3.2.2.31]
  fpg1 (AURUGA1_01172): Formamidopyrimidine-DNA glycosylase 1 [K10563; EC 3.2.2.23, 4.2.99.18]
  nei1 (AURUGA1_00619): Endonuclease 8 1 [K05522; EC 3.2.2.-, 4.2.99.18]
  tag (AURUGA1_00496): DNA-3-methyladenine glycosylase 1 [K01246; EC 3.2.2.20]
  exoA (AURUGA1_01317): Exodeoxyribonuclease [K01142; EC 3.1.11.2]
  xthA (AURUGA1_01566): Exodeoxyribonuclease III [K01142; EC 3.1.11.2]
  polA (AURUGA1_00829): DNA polymerase I [K02335; EC 2.7.7.7]
  ligA_2 (AURUGA1_00588): DNA ligase [K01972; EC 6.5.1.2]
